# Flagellar assembly - Candidatus Liberibacter americanus
KEGG pathway lar02040
Organism: Candidatus Liberibacter americanus (Prokaryotes > Bacteria > Alphaproteobacteria > Liberibacter)
Derived from the reference map by orthology, which does not show that the pathway is active here.
Class: Cellular Processes > Cell motility

Genes
fliF (lam_257): Flagellar biosynthesis/type III secretory pathway lipoprotein [K02409]
flhB (lam_260): Flagellar biosynthesis protein FlhB [K02401]
fliG (lam_261): Flagellar motor switch protein FliG [K02410]
fliN (lam_262): Flagellar motor switch protein FliN [K02417]
fliM (lam_263): Flagellar motor switch protein FliM [K02416]
motA (lam_264): Flagellar motor rotation protein MotA [K02556]
flgF (lam_265): Flagellar basal-body rod protein FlgF [K02391]
fliI (lam_266): Flagellar biosynthesis/type III secretory pathway ATPase [K02412; EC 7.4.2.8]
flgB (lam_267): Flagellar basal body protein [K02387]
flgC (lam_268): Flagellar basal body rod protein [K02388]
fliE (lam_269): Flagellar hook-basal body protein [K02408]
lam_270: Flagellar basal body rod protein [K02392]
flgA (lam_271): Flagellar basal body P-ring biosynthesis protein [K02386]
flgI (lam_272): Flagellar basal-body P-ring protein [K02394]
flgH (lam_274): Flagellar basal body L-ring protein [K02393]
lam_275: hypothetical protein [K02415]
fliP (lam_276): Flagellar biosynthesis/type III secretory pathway protein [K02419]
lam_384: Flagellin protein [K02406]
motB (lam_386): Flagellar motor protein [K02557]
lam_387: hypothetical protein [K10564]
lam_388: hypothetical protein [K10565]
flgE (lam_390): Flagellar hook protein FlgE [K02390]
flgK (lam_391): Flagellar hook-associated protein FlgK [K02396]
flgL (lam_392): Flagellar hook-associated protein FlgL [K02397]
flgD (lam_394): Flagellar basal-body rod modification protein FlgD [K02389]
fliQ (lam_395): Flagellar biosynthesis protein FliQ [K02420]
flhA (lam_396): Flagellar biosynthesis protein FlhA [K02400]
fliR (lam_397): Flagellar biosynthesis protein FliR [K02421]
artI (lam_844): ABC-type amino acid transport system, periplasmic component [K02424]
rpoD (lam_881): RNA polymerase sigma factor RpoD [K03086]

Related pathways
Bacterial chemotaxis; Bacterial secretion system
